Galactose metabolism in Paraburkholderia eburnea

Class: Carbohydrate metabolism. Proteins placed by automatic annotation (unreviewed entries).

Member: UDP-glucose 4-epimerase (EC 5.1.3.2). Genes: B0G62_101299 (A0A2S4MMD2)
  UDP-alpha-D-glucose = UDP-alpha-D-galactose [RHEA:22168]
